Glyoxylate Metabolism in Tanticharoenia sakaeratensis NBRC 103193
Subsystem of EMBL GEMs Tanticharoenia sakaeratensis NBRC 103193, a genome-scale metabolic model of Tanticharoenia sakaeratensis NBRC 103193. It holds 3 reactions and 2 genes.
The model file names no subsystems; reactions are grouped by the subsystem or pathway that their identifiers have in BiGG, VMH, KEGG or MetaCyc, so a group may be only a fragment of its pathway.

reaction | equation | compartment | EC | gene rule | PMID
Glycerate kinase | ATP + (R)-Glycerate => 3-Phospho-D-glycerate + ADP + H+ | cytosol | 2.7.1.31 | WP_048846237.1 | -
Glycolate dehydrogenase (NAD) | Glyoxylate + H+ + NADH => Glycolate + NAD+ | cytosol | 1.1.1.79 | WP_048851015.1 | -
Glycolate dehydrogenase (NADP) | Glyoxylate + H+ + NADPH => Glycolate + NADP+ | cytosol | 1.1.1.79 | WP_048851015.1 | -